Valine, leucine and isoleucine biosynthesis in Methanococcoides burtonii DSM 6242
Subsystem of KBase model GCF_000013725.1, a genome-scale metabolic model of Methanococcoides burtonii DSM 6242. It holds 8 reactions and 8 genes.
The model file names no subsystems; reactions are grouped by the subsystem or pathway that their identifiers have in BiGG, VMH, KEGG or MetaCyc, so a group may be only a fragment of its pathway.

1. acetyl-CoA:3-methyl-2-oxobutanoate C-acetyltransferase (thioester-hydrolysing, carboxymethyl-forming), EC 2.3.3.13, 4.1.3.12
   H2O + Acetyl-CoA + 3-Methyl-2-oxobutanoate => CoA + H+ + 2-Isopropylmalate  (cytosol)
   Genes: MBUR_RS05530 and MBUR_RS09180

2. 2-Isopropylmalate hydro-lyase, EC 4.2.1.33
   2-Isopropylmalate <=> H2O + 2-Isopropylmaleate  (cytosol)
   Genes: MBUR_RS08405 or MBUR_RS09745 or (MBUR_RS09745 and MBUR_RS08405)

3. 3-Isopropylmalate hydro-lyase, EC 4.2.1.33
   3-Isopropylmalate <=> H2O + 2-Isopropylmaleate  (cytosol)
   Genes: MBUR_RS08405 or MBUR_RS09745 or (MBUR_RS09745 and MBUR_RS08405)

4. (S)-2-Aceto-2-hydroxybutanoate:NADP+ oxidoreductase (isomerizing), EC 1.1.1.86, 5.4.99.3
   2-Aceto-2-hydroxybutanoate <=> (R)-3-Hydroxy-3-methyl-2-oxopentanoate  (cytosol)
   Genes: ilvC

5. (R)-2,3-Dihydroxy-3-methylpentanoate:NADP+ oxidoreductase (isomerizing), EC 1.1.1.86
   NADP + 2,3-Dihydroxy-3-methylvalerate <=> NADPH + H+ + (R)-3-Hydroxy-3-methyl-2-oxopentanoate  (cytosol)
   Genes: ilvC

6. 3-Isopropylmalate:NAD+ oxidoreductase, EC 1.1.1.85
   NAD + 3-Isopropylmalate <=> NADH + H+ + 2-isopropyl-3-oxosuccinate  (cytosol)
   Genes: MBUR_RS08410 and MBUR_RS05520

7. (R)-2,3-Dihydroxy-3-methylpentanoate hydro-lyase, EC 4.2.1.9
   2,3-Dihydroxy-3-methylvalerate => H2O + 3MOP  (cytosol)
   Genes: ilvD

8. (R)-2,3-Dihydroxy-3-methylbutanoate:NADP+ oxidoreductase (isomerizing), EC 1.1.1.86
   NADP + 2,3-Dihydroxy-isovalerate <=> NADPH + H+ + 2-Oxo-3-hydroxyisovalerate  (cytosol)
   Genes: ilvC